Pyridoxal 5'-phosphate salvage in Anopheles quadriannulatus

Class: Cofactor metabolism. Proteins placed by automatic annotation (unreviewed entries).

Sub-pathway: pyridoxal 5'-phosphate from pyridoxal
Step 1 of 1: pyridoxal kinase (EC 2.7.1.35). Genes: AQUA005578 (A0A182X6Z2)
  pyridoxal + ATP = pyridoxal 5'-phosphate + ADP + H(+) [RHEA:10224]
  pyridoxamine + ATP = pyridoxamine 5'-phosphate + ADP + H(+) [RHEA:25104]
  pyridoxine + ATP = pyridoxine 5'-phosphate + ADP + H(+) [RHEA:25108]

Not placed at a step:
Other members. Genes: AQUA004251 (A0A182X375)
